Organism: Canis lupus familiaris

Ligands in cell-cell communication lists:
1. CNTN3: listed by ConnectomeDB2025; inferred from the human pair; PMID 20133774
2. CNTN4: listed by ConnectomeDB2025; inferred from the human pair; PMID 20133774
3. CNTN5: listed by ConnectomeDB2025; inferred from the human pair; PMID 20133774
4. CNTN6: listed by ConnectomeDB2025; inferred from the human pair; PMID 20133774

Receptor: PTPRG